Pathway: Fructose and mannose metabolism - Microcystis aeruginosa
KEGG pathway mar00051
Organism: Microcystis aeruginosa (Prokaryotes > Bacteria > Cyanobacteriota > Microcystis)
Projected from a reference pathway through KEGG orthologs, so not all of it need apply to this organism.
Class: Metabolism > Carbohydrate metabolism

[GDP-Man biosynthesis, Fru-6P => GDP-Man (module M01000, complete in this genome)]
Step 1: D-Fructose 6-phosphate <=> D-Mannose 6-phosphate. D-Mannose 6-phosphate <=> D-Fructose 6-phosphate (R00772, EC 5.3.1.8). Catalysed by mannose-6-phosphate isomerase: MAE_49020, MAE_36870.
Step 2: D-Mannose 6-phosphate <=> D-Mannose 1-phosphate (R01818, EC 5.4.2.8). Catalysed by mannose-1-phosphate guanylyltransferase / phosphomannomutase: MAE_40260.
Step 3: D-Mannose 1-phosphate => GDP-mannose. GTP + D-Mannose 1-phosphate <=> Diphosphate + GDP-mannose (R00885, EC 2.7.7.13). Catalysed by mannose-1-phosphate guanylyltransferase: MAE_44870; mannose-1-phosphate guanylyltransferase: rfbM (MAE_19240); mannose-1-phosphate guanylyltransferase / phosphomannomutase: MAE_40260.

[GDP-L-Fuc biosynthesis, GDP-Man => GDP-L-Fuc (module M01016, complete in this genome)]
Step 1: GDP-mannose => GDP-4-dehydro-6-deoxy-D-mannose. GDP-mannose <=> GDP-4-dehydro-6-deoxy-D-mannose + H2O (R00888, EC 4.2.1.47). Catalysed by GDPmannose 4,6-dehydratase: MAE_03160, MAE_29910.
Step 2: GDP-4-dehydro-6-deoxy-D-mannose => GDP-L-fucose. GDP-L-fucose + NADP+ <=> GDP-4-dehydro-6-deoxy-D-mannose + NADPH + H+ (R05692, EC 1.1.1.271). Catalysed by GDP-L-fucose synthase: MAE_29900.

[Further reactions]
  D-Fructose => D-Fructose 6-phosphate. ATP + D-Fructose <=> ADP + D-Fructose 6-phosphate (R00760, EC 2.7.1.4). Catalysed by fructokinase: MAE_08890.
  D-Fructose 6-phosphate => D-Fructose 1,6-bisphosphate. ATP + D-Fructose 6-phosphate <=> ADP + D-Fructose 1,6-bisphosphate (R00756, EC 2.7.1.11). Catalysed by ATP-dependent phosphofructokinase / diphosphate-dependent phosphofructokinase: MAE_52710, MAE_38160.
  D-Fructose 1,6-bisphosphate => D-Fructose 6-phosphate. D-Fructose 1,6-bisphosphate + H2O <=> D-Fructose 6-phosphate + Orthophosphate (R00762, EC 3.1.3.11). Catalysed by fructose-1,6-bisphosphatase I: fbp (MAE_23860); fructose-1,6-bisphosphatase II / sedoheptulose-1,7-bisphosphatase: MAE_30020.
  D-Fructose 6-phosphate <=> D-Fructose 1,6-bisphosphate. Diphosphate + D-Fructose 6-phosphate <=> Orthophosphate + D-Fructose 1,6-bisphosphate (R00764, EC 2.7.1.90). Catalysed by ATP-dependent phosphofructokinase / diphosphate-dependent phosphofructokinase: MAE_52710, MAE_38160.
  D-Fructose 1,6-bisphosphate <=> D-Glyceraldehyde 3-phosphate. D-Fructose 1,6-bisphosphate <=> Glycerone phosphate + D-Glyceraldehyde 3-phosphate (R01068, EC 4.1.2.13). Catalysed by fructose-bisphosphate aldolase, class II: fbaA (MAE_32470).
  D-Glyceraldehyde 3-phosphate <=> Glycerone phosphate (R01015, EC 5.3.1.1). Catalysed by triosephosphate isomerase (TIM): tpi (MAE_11290).
  D-Fructose 1-phosphate <=> Glycerone phosphate + D-Glyceraldehyde (R02568, EC 4.1.2.13). Catalysed by fructose-bisphosphate aldolase, class II: fbaA.

[Modules complete in this genome]
  GDP-L-Fuc biosynthesis, GDP-Man => GDP-L-Fuc (M01016)
  GDP-Man biosynthesis, Fru-6P => GDP-Man (M01000)
